One subsystem of EMBL GEMs Phenylobacterium immobile ATCC 35973 strain E, a genome-scale metabolic model of Phenylobacterium immobile ATCC 35973 strain E: 17 reactions and 15 genes.
The model file names no subsystems; reactions are grouped by the subsystem or pathway that their identifiers have in BiGG, VMH, KEGG or MetaCyc, so a group may be only a fragment of its pathway.

1. Acetolactate synthase, EC 2.2.1.6
   H+ + 2 Pyruvate -> (S)-2-Acetolactate + CO2  (cytosol)
   Genes: WP_091741621.1 and WP_091743026.1

2. Ketol-acid reductoisomerase (2,3-dihydroxy-3-methylbutanoate), EC 1.1.1.86
   (R)-2,3-Dihydroxy-3-methylbutanoate + NADP+ <-> (S)-2-Acetolactate + H+ + NADPH  (cytosol)
   Genes: WP_091741153.1

3. Dihydroxy-acid dehydratase (2,3-dihydroxy-3-methylbutanoate), EC 4.2.1.9
   (R)-2,3-Dihydroxy-3-methylbutanoate -> 3-Methyl-2-oxobutanoate + H2O  (cytosol)
   Genes: WP_091735623.1 or WP_091737378.1

4. 2-isopropylmalate synthase, EC 2.3.3.13
   3-Methyl-2-oxobutanoate + Acetyl-CoA + H2O -> 3-Carboxy-3-hydroxy-4-methylpentanoate + CoA + H+  (cytosol)
   Genes: WP_091738027.1

5. 2-isopropylmalate hydratase, EC 4.2.1.33
   2-Isopropylmaleate + H2O <-> 3-Carboxy-3-hydroxy-4-methylpentanoate  (cytosol)
   Genes: WP_091742212.1 or (WP_091736506.1 and WP_091742212.1) or (WP_091737561.1 and WP_091737565.1)

6. Valine dehydrogenase, EC 1.4.1.23, 1.4.1.9
   H2O + NAD+ + L-Valine <-> 3-Methyl-2-oxobutanoate + H+ + NADH + Ammonium  (cytosol)
   Genes: WP_091742974.1

7. Valine transaminase, EC 2.6.1.6
   2-Oxoglutarate + L-Valine <-> 3-Methyl-2-oxobutanoate + L-Glutamate  (cytosol)
   Genes: WP_091743139.1

8. Isoleucine transaminase, EC 2.6.1.42
   2-Oxoglutarate + L-Isoleucine <-> (S)-3-Methyl-2-oxopentanoate + L-Glutamate  (cytosol)
   Genes: WP_091743139.1

9. Leucine transaminase (irreversible), EC 2.6.1.67
   4-Methyl-2-oxopentanoate + L-Glutamate -> 2-Oxoglutarate + L-Leucine  (cytosol)
   Genes: WP_091743139.1

10. L leucine dehydrogenase, EC 1.4.1.9
   H2O + L-Leucine + NAD+ <-> 4-Methyl-2-oxopentanoate + H+ + NADH + Ammonium  (cytosol)
   Genes: WP_091742974.1

11. 3-isopropylmalate dehydrogenase, EC 1.1.1.85
   3-Carboxy-2-hydroxy-4-methylpentanoate + NAD+ -> 3-Carboxy-4-methyl-2-oxopentanoate + H+ + NADH  (cytosol)
   Genes: WP_091736524.1

12. 2-Oxo-4-methyl-3-carboxypentanoate decarboxylation, EC 1.1.1.85
   3-Carboxy-4-methyl-2-oxopentanoate + H+ -> 4-Methyl-2-oxopentanoate + CO2  (cytosol)
   Genes: none (spontaneous)

13. 3-isopropylmalate dehydratase, EC 4.2.1.33
   3-Carboxy-2-hydroxy-4-methylpentanoate <-> 2-Isopropylmaleate + H2O  (cytosol)
   Genes: WP_091742212.1 or (WP_091736506.1 and WP_091742212.1) or (WP_091737561.1 and WP_091737565.1)

14. L-threonine deaminase, EC 4.3.1.19
   L-Threonine -> 2-Oxobutanoate + Ammonium  (cytosol)
   Genes: WP_091736370.1 or WP_091736457.1

15. 2-aceto-2-hydroxybutanoate synthase, EC 2.2.1.6
   2-Oxobutanoate + H+ + Pyruvate -> (S)-2-Aceto-2-hydroxybutanoate + CO2  (cytosol)
   Genes: WP_091741621.1 and WP_091743026.1

16. Ketol-acid reductoisomerase (2-Acetolactate), EC 1.1.1.86
   (S)-2-Aceto-2-hydroxybutanoate + H+ + NADPH <-> (R)-2,3-Dihydroxy-3-methylpentanoate + NADP+  (cytosol)
   Genes: WP_091741153.1

17. Dihydroxy-acid dehydratase (2,3-dihydroxy-3-methylpentanoate), EC 4.2.1.9
   (R)-2,3-Dihydroxy-3-methylpentanoate -> (S)-3-Methyl-2-oxopentanoate + H2O  (cytosol)
   Genes: WP_091735623.1 or WP_091737378.1

Subsystem: Valine, leucine, and isoleucine metabolism